# Lipid metabolism > fatty acid biosynthesis > mitochondrial fatty acid synthase (mtFAS) system > hydroxyacyl-ACP dehydratase (mtHD)

Organism: Capsicum annuum
Source: MapMan bin assignment (PLAZA 5.0)

Genes assigned to this bin (1):
- CAN.G2109.1

Identifier: 5.1.5.6
Parent bin: Lipid metabolism > fatty acid biosynthesis > mitochondrial fatty acid synthase (mtFAS) system
